L-serine biosynthesis in Sinorhizobium fredii NGR234

Class: Amino-acid biosynthesis. Proteins placed by automatic annotation (unreviewed entries).

Sub-pathway: L-serine from 3-phospho-D-glycerate
Step 1 of 3: phosphoglycerate dehydrogenase (EC 1.1.1.95). Genes: NGR_c27700 (C3MI16)
  (2R)-3-phosphoglycerate + NAD(+) = 3-phosphooxypyruvate + NADH + H(+) [RHEA:12641]
Step 2 of 3: phosphoserine transaminase (EC 2.6.1.52). Genes: serC (NGR_c27710, C3MI17)
  O-phospho-L-serine + 2-oxoglutarate = 3-phosphooxypyruvate + L-glutamate [RHEA:14329]
Step 3 of 3: phosphoserine phosphatase (EC 3.1.3.3). Genes: serB (NGR_c20220, C3MEB6)
  O-phospho-D-serine + H2O = D-serine + phosphate [RHEA:24873]
  O-phospho-L-serine + H2O = L-serine + phosphate [RHEA:21208]
